Organism: Ralstonia pseudosolanacearum GMI1000, genome GCF_000009125.1 (Betaproteobacteria); 14 of 16 orthologous groups of one pathway present.

- GltA, Citrate synthase (COG0372; EC 2.3.3.16): RS_RS10005 (WP_011001927.1, 433 aa), RS_RS17735 (WP_011003438.1, 387 aa)
- AcnA, Aconitase A (COG1048; EC 4.2.1.3): RS_RS10065 (WP_011001938.1, 901 aa), RS_RS17730 (WP_011003437.1, 865 aa), RS_RS18735 (WP_011003642.1, 877 aa)
- AcnB, Aconitase B (COG1049; EC 4.2.1.3): RS_RS18745 (WP_011003644.1, 863 aa)
- Icd, Isocitrate dehydrogenase (COG0538; EC 1.1.1.42): RS_RS12485 (WP_011002407.1, 416 aa)
- LeuB, Isocitrate dehydrogenase (COG0473; EC 1.1.1.42): RS_RS09990 (WP_043876750.1, 356 aa), RS_RS18730 (WP_011003641.1, 365 aa), RS_RS21930 (WP_011004286.1, 361 aa), RS_RS24845 (WP_011004858.1, 361 aa)
- SucA, 2-oxoglutarate dehydrogenase complex, dehydrogenase (E1) component (COG0567; EC 1.2.4.2): RS_RS06360 (WP_011001218.1, 953 aa), RS_RS23700 (WP_043876880.1, 865 aa)
- SucD, Succinyl-CoA synthetase, alpha subunit (COG0074; EC 6.2.1.5): RS_RS02780 (WP_011000514.1, 293 aa)
- SucC, Succinyl-CoA synthetase, beta subunit (COG0045; EC 6.2.1.5): RS_RS02775 (WP_011000513.1, 388 aa)
- SdhA, Succinate dehydrogenase, flavoprotein subunit (COG1053; EC 1.3.5.1): RS_RS10020 (WP_011001929.1, 592 aa)
- SdhB/FrdB, Succinate dehydrogenase, Fe-S protein subunit (COG0479; EC 1.3.5.1): RS_RS10015 (WP_003264033.1, 233 aa)
- TtdA, Fumarate hydratase class I, N-terminal domain (COG1951; EC 4.2.1.2): RS_RS09830 (WP_011001892.1, 507 aa)
- FumA, Fumarate hydratase class I, C-terminal domain (COG1838; EC 4.2.1.2): RS_RS09830 (WP_011001892.1, 507 aa)
- FumC, Fumarase hydratase, class II (COG0114; EC 4.2.1.2): RS_RS23320 (WP_011004561.1, 461 aa)
- Mdh, Malate dehydrogenase (COG0039; EC 1.1.1.37): RS_RS10040 (WP_011001933.1, 329 aa)
Not found in this genome: IcdM (COG2838), AllD (COG2055)

Pathway or system: TCA cycle.
